Protein homeostasis > ubiquitin-proteasome system > ubiquitin-fold protein conjugation > ubiquitin conjugation (ubiquitylation) > ubiquitin-ligase E3 activities > RING-domain E3 ligase activities > RING-C2-class E3 ligase
Vanilla planifolia, MapMan bin assignment (PLAZA 5.0)

Identifier: 19.2.2.1.4.3.1
Parent bin: Protein homeostasis > ubiquitin-proteasome system > ubiquitin-fold protein conjugation > ubiquitin conjugation (ubiquitylation) > ubiquitin-ligase E3 activities > RING-domain E3 ligase activities

Genes assigned to this bin (2):
- HPP92_003063
- HPP92_011648
